Oceanobacillus oncorhynchi QA-1986 526
======================================

Carbohydrate-active enzymes of this genome, by CAZy family (locus or protein name [GenBank protein]).
Taxonomy ID: 545501
Lineage: cellular organisms; Bacteria; Bacillati; Bacillota; Bacilli; Caryophanales; Bacillaceae; Oceanobacillus
Glycoside Hydrolases (GH) in 42 proteins; GlycosylTransferases (GT) in 22 proteins; Carbohydrate Esterases (CE) in 7 proteins; Auxiliary Activitys (AA) in 1 proteins; Carbohydrate-Binding Modules (CBM) in 12 proteins

GH1 (9): NP440_00945 [UUI40203.1]; NP440_02950 (BglA) [UUI40561.1]; NP440_19280 [UUI39439.1]; NP440_21775 [UUI39918.1]; NP440_18500 [UUI39292.1]; NP440_19135 [UUI39413.1]; NP440_19665 [UUI39513.1]; NP440_03020 [UUI40573.1]; NP440_07540 [UUI41385.1]
GH3 (1): NP440_06495 (NagZ) [UUI41209.1]
GH4 (6): NP440_03055 [UUI40580.1]; NP440_02010 [UUI40382.1]; NP440_02560 [UUI40488.1]; NP440_21965 [UUI39953.1]; NP440_03340 [UUI40634.1]; NP440_03000 [UUI40570.1]
GH13 (5): NP440_13450 [UUI38349.1]; NP440_02545 (TreC) [UUI40485.1]; NP440_03160 [UUI40600.1]; NP440_17965 [UUI39194.1]; NP440_20230 [UUI39620.1]
GH18 (1): NP440_03990 [UUI40759.1]
GH20 (2): NP440_06490 [UUI41208.1]; NP440_21210 [UUI39811.1]
GH23 (3): NP440_13135 [UUI38289.1]; NP440_20660 [UUI39703.1]; NP440_06830 [UUI42168.1]
GH32 (3): NP440_21140 [UUI39797.1]; NP440_21220 [UUI39813.1]; NP440_03305 [UUI40627.1]
GH36 (1): NP440_03310 [UUI40628.1]
GH73 (1): NP440_19805 [UUI39538.1]
GH127 (1): NP440_02000 [UUI40380.1]
GH170 (2): NP440_10525 [UUI41924.1]; NP440_02690 [UUI40514.1]
GH171 (1): NP440_06525 [UUI41214.1]
GH172 (1): NP440_18020 [UUI39204.1]
GH188 (1): NP440_17650 [UUI39134.1]
GT2 (6): NP440_19910 [UUI39559.1]; NP440_03980 [UUI40757.1]; NP440_19905 [UUI39558.1]; NP440_10240 [UUI41870.1]; NP440_19925 [UUI39562.1]; NP440_17310 [UUI39073.1]
GT4 (4): NP440_11980 (BshA) [UUI38076.1]; NP440_19475 [UUI39477.1]; NP440_19935 [UUI39564.1]; NP440_19930 [UUI39563.1]
GT5 (1): NP440_03150 (GlgA) [UUI40598.1]
GT28 (1): NP440_10785 [UUI41971.1]
GT35 (1): NP440_03155 [UUI40599.1]
GT51 (4): NP440_16190 [UUI38864.1]; NP440_13530 [UUI38364.1]; NP440_11940 [UUI38068.1]; NP440_20375 [UUI39648.1]
GT119 (5): NP440_06055 [UUI41128.1]; NP440_13435 (RodA) [UUI38346.1]; NP440_15465 (FtsW) [UUI38725.1]; NP440_15280 (SpovE) [UUI42258.1]; NP440_13695 (FtsW) [UUI38397.1]
CE4 (4): NP440_14600 [UUI38565.1]; NP440_01325 (PdaB) [UUI40275.1]; NP440_08870 (PdaA) [UUI41624.1]; NP440_10115 [UUI41846.1]
CE9 (1): NP440_19775 (NagA) [UUI39534.1]
CEnc+CE4 (1): NP440_03975 [UUI40756.1]
AA10+CBM5 (1): NP440_08650 [UUI41586.1]
CBM34+GH13 (1): NP440_17990 [UUI39198.1]
CBM48+GH13 (1): NP440_03135 (GlgB) [UUI40595.1]
CBM50 (4): NP440_11695 [UUI38027.1]; NP440_12865 (SpoviD) [UUI38241.1]; NP440_12745 (SafA) [UUI38218.1]; NP440_02160 [UUI40410.1]
CBM50+CBM50 (1): NP440_20630 [UUI39698.1]
CBM50+CBM50+CBM50 (1): NP440_19780 [UUI39535.1]
CBM50+CBM50+GH18 (1): NP440_00130 [UUI40064.1]
CBM66+CBM66+GH32+CBM66+CBM13 (1): NP440_21270 [UUI39822.1]